Clusters of the STRING functional association network
Organism: Streptomyces celluloflavus

Mixed, incl. RHS Repeat, and Ricin-type beta-trefoil: GCA_000720995_00045, GCA_000720995_00046, GCA_000720995_00317, GCA_000720995_00318, GCA_000720995_01399, GCA_000720995_01594, GCA_000720995_01595, GCA_000720995_01596, GCA_000720995_01852, GCA_000720995_03141, GCA_000720995_03142, GCA_000720995_03143, GCA_000720995_03275, GCA_000720995_03598, GCA_000720995_05282, GCA_000720995_05653, GCA_000720995_06977, GCA_000720995_06978
Mixed, incl. RHS Repeat, and Ricin-type beta-trefoil: GCA_000720995_01594, GCA_000720995_01595, GCA_000720995_01596, GCA_000720995_03275, GCA_000720995_05282, GCA_000720995_06977, GCA_000720995_06978
Helix_turn_helix, Lux Regulon, and Two-component system: GCA_000720995_01399, GCA_000720995_03141, GCA_000720995_03142, GCA_000720995_03143, GCA_000720995_05653
Mixed, incl. The ASCH domain adopts a beta-barrel fold similar to that of the PUA domain. It is thought to function as an RNA-binding domain during coactivation, RNA-processing and possibly during prokaryotic translation regulation PUBMED:16322048., and DNA restriction-modification system: GCA_000720995_00136, GCA_000720995_04430, GCA_000720995_04505, GCA_000720995_04506, GCA_000720995_06961
Mostly uncharacterized, incl. AsnC-type helix-turn-helix domain, and FR47-like protein: GCA_000720995_01478, GCA_000720995_02469, GCA_000720995_02501, GCA_000720995_02894, GCA_000720995_04320, GCA_000720995_04321, GCA_000720995_04982, GCA_000720995_05279, GCA_000720995_05280, GCA_000720995_05434, GCA_000720995_05752, GCA_000720995_05753
Mixed, incl. FR47-like protein, and SnoaL-like domain: GCA_000720995_01478, GCA_000720995_02469, GCA_000720995_02501, GCA_000720995_02894, GCA_000720995_04982, GCA_000720995_05434
Mostly uncharacterized, incl. Catalytic activity, acting on a glycoprotein, and Elongator protein 3, MiaB family, Radical SAM: GCA_000720995_01436, GCA_000720995_01837, GCA_000720995_01838, GCA_000720995_02450, GCA_000720995_04212, GCA_000720995_04971, GCA_000720995_04972, GCA_000720995_04973, GCA_000720995_04974, GCA_000720995_05472, GCA_000720995_05486, GCA_000720995_05674, GCA_000720995_05767, GCA_000720995_05955, GCA_000720995_05956, GCA_000720995_05957, GCA_000720995_05958, GCA_000720995_05959, GCA_000720995_05960, GCA_000720995_05961, GCA_000720995_06041, GCA_000720995_06680, GCA_000720995_06681, GCA_000720995_06682
Mixed, incl. Catalytic activity, acting on a glycoprotein, and Phosphopentomutase activity: GCA_000720995_01436, GCA_000720995_04212, GCA_000720995_05472, GCA_000720995_05674, GCA_000720995_05767, GCA_000720995_05955, GCA_000720995_05956, GCA_000720995_05957, GCA_000720995_05958, GCA_000720995_05959, GCA_000720995_05960, GCA_000720995_05961
Mixed, incl. Phosphopentomutase activity, and Coproporphyrinogen oxidase activity: GCA_000720995_05957, GCA_000720995_05958, GCA_000720995_05959, GCA_000720995_05960, GCA_000720995_05961
Mixed, incl. WD40 repeats, and Domain of unknown function (DUF4291): GCA_000720995_01837, GCA_000720995_01838, GCA_000720995_02450, GCA_000720995_05486, GCA_000720995_06041, GCA_000720995_06680, GCA_000720995_06681, GCA_000720995_06682
Mixed, incl. Trehalose metabolic process, and Phosphotransferase enzyme family: GCA_000720995_02876, GCA_000720995_06191, GCA_000720995_06205, GCA_000720995_06206, GCA_000720995_06208, GCA_000720995_06209
Mostly uncharacterized, incl. DDE transposase sub-family, and DDE transposase sub-family: GCA_000720995_02922, GCA_000720995_02923, GCA_000720995_03749, GCA_000720995_03761, GCA_000720995_03762, GCA_000720995_03763, GCA_000720995_04354, GCA_000720995_04355, GCA_000720995_05166, GCA_000720995_05391, GCA_000720995_05739, GCA_000720995_05740, GCA_000720995_06554, GCA_000720995_06652, GCA_000720995_06653, GCA_000720995_06654, GCA_000720995_06655, GCA_000720995_06656
Mixed, incl. DDE transposase sub-family, and DDE transposase sub-family: GCA_000720995_02922, GCA_000720995_02923, GCA_000720995_03749, GCA_000720995_04354, GCA_000720995_04355, GCA_000720995_05391, GCA_000720995_05739, GCA_000720995_05740, GCA_000720995_06652, GCA_000720995_06653, GCA_000720995_06654, GCA_000720995_06655, GCA_000720995_06656
Coiled coil: GCA_000720995_06652, GCA_000720995_06653, GCA_000720995_06654, GCA_000720995_06655, GCA_000720995_06656
Mixed, incl. DDE transposase sub-family, and DDE transposase sub-family: GCA_000720995_03749, GCA_000720995_04354, GCA_000720995_04355, GCA_000720995_05391, GCA_000720995_05739, GCA_000720995_05740
Mixed, incl. NACHT domain, and Lipid translocation: GCA_000720995_03761, GCA_000720995_03762, GCA_000720995_03763, GCA_000720995_05166, GCA_000720995_06554
Mixed, incl. Carotene catabolic process, and Virulence activator alpha C-term: GCA_000720995_02476, GCA_000720995_02477, GCA_000720995_02478, GCA_000720995_03328, GCA_000720995_03329, GCA_000720995_06325, GCA_000720995_06326, GCA_000720995_06327, GCA_000720995_06986, GCA_000720995_06987, GCA_000720995_07352
Mixed, incl. Carotene catabolic process, and Virulence activator alpha C-term: GCA_000720995_03328, GCA_000720995_03329, GCA_000720995_06325, GCA_000720995_06326, GCA_000720995_06327
Mixed, incl. Proteins of 100 residues with WXG, and FAD linked oxidases, C-terminal domain: GCA_000720995_04119, GCA_000720995_04120, GCA_000720995_04121, GCA_000720995_04123, GCA_000720995_04124, GCA_000720995_04125, GCA_000720995_04126, GCA_000720995_04127, GCA_000720995_04129, GCA_000720995_04132, GCA_000720995_04133, GCA_000720995_04134, GCA_000720995_04135
Mixed, incl. Nucleoid, and Periplasmic space: GCA_000720995_04121, GCA_000720995_04123, GCA_000720995_04124, GCA_000720995_04125, GCA_000720995_04126, GCA_000720995_04127
Mixed, incl. FAD linked oxidases, C-terminal domain, and Antibiotic biosynthesis monooxygenase: GCA_000720995_04129, GCA_000720995_04132, GCA_000720995_04133, GCA_000720995_04134, GCA_000720995_04135
Mostly uncharacterized, incl. T4-like virus tail tube protein gp19, and Baseplate wedge protein gp25: GCA_000720995_00997, GCA_000720995_00998, GCA_000720995_00999, GCA_000720995_01000, GCA_000720995_01001, GCA_000720995_01947, GCA_000720995_02482, GCA_000720995_03461, GCA_000720995_03462, GCA_000720995_03463, GCA_000720995_03464, GCA_000720995_03812, GCA_000720995_03813, GCA_000720995_03814, GCA_000720995_03815, GCA_000720995_03816, GCA_000720995_03817, GCA_000720995_03818, GCA_000720995_04202, GCA_000720995_04266, GCA_000720995_04335, GCA_000720995_04350, GCA_000720995_04351, GCA_000720995_04352, GCA_000720995_04353, GCA_000720995_04730, GCA_000720995_04952, GCA_000720995_04953, GCA_000720995_04954, GCA_000720995_04955, GCA_000720995_04956, GCA_000720995_04957, GCA_000720995_04958, GCA_000720995_04959, GCA_000720995_04960, GCA_000720995_04961, GCA_000720995_04962, GCA_000720995_04963, GCA_000720995_04964, GCA_000720995_04965, GCA_000720995_04966, GCA_000720995_04967, GCA_000720995_04968, GCA_000720995_04969, GCA_000720995_04970, GCA_000720995_05565, GCA_000720995_05566, GCA_000720995_05567, GCA_000720995_05568, GCA_000720995_05571, GCA_000720995_05572, GCA_000720995_05573, GCA_000720995_05574, GCA_000720995_05829, GCA_000720995_05830, GCA_000720995_06341, GCA_000720995_07015
Mostly uncharacterized, incl. T4-like virus tail tube protein gp19, and Baseplate wedge protein gp25: GCA_000720995_02482, GCA_000720995_03812, GCA_000720995_03813, GCA_000720995_03814, GCA_000720995_03815, GCA_000720995_03816, GCA_000720995_03817, GCA_000720995_03818, GCA_000720995_04952, GCA_000720995_04953, GCA_000720995_04954, GCA_000720995_04955, GCA_000720995_04956, GCA_000720995_04957, GCA_000720995_04958, GCA_000720995_04959, GCA_000720995_04960, GCA_000720995_04961, GCA_000720995_04962, GCA_000720995_04963, GCA_000720995_04964, GCA_000720995_04965, GCA_000720995_04966, GCA_000720995_04967, GCA_000720995_04968, GCA_000720995_04969, GCA_000720995_04970, GCA_000720995_05565, GCA_000720995_05566, GCA_000720995_05567, GCA_000720995_05568, GCA_000720995_05571, GCA_000720995_05572, GCA_000720995_05573, GCA_000720995_05574
Mostly uncharacterized, incl. Baseplate wedge protein gp25, and Phage tail sheath C-terminal domain: GCA_000720995_04952, GCA_000720995_04953, GCA_000720995_04954, GCA_000720995_04956, GCA_000720995_04957, GCA_000720995_04959, GCA_000720995_04961, GCA_000720995_04962, GCA_000720995_04963, GCA_000720995_04964, GCA_000720995_04966, GCA_000720995_04967, GCA_000720995_04968, GCA_000720995_04969, GCA_000720995_04970
Mixed, incl. Baseplate wedge protein gp25, and Phage tail sheath C-terminal domain: GCA_000720995_04952, GCA_000720995_04961, GCA_000720995_04962, GCA_000720995_04963, GCA_000720995_04964, GCA_000720995_04966, GCA_000720995_04967, GCA_000720995_04968, GCA_000720995_04969, GCA_000720995_04970
Mixed, incl. Baseplate wedge protein gp25, and Phage tail sheath C-terminal domain: GCA_000720995_04952, GCA_000720995_04962, GCA_000720995_04963, GCA_000720995_04966, GCA_000720995_04967
Mixed, incl. Domain of unknown function (DUF4157), and T4-like virus tail tube protein gp19: GCA_000720995_04953, GCA_000720995_04954, GCA_000720995_04956, GCA_000720995_04957, GCA_000720995_04959
Mixed, incl. T4-like virus tail tube protein gp19, and Baseplate wedge protein gp25: GCA_000720995_02482, GCA_000720995_03812, GCA_000720995_03813, GCA_000720995_03814, GCA_000720995_03815, GCA_000720995_03816, GCA_000720995_03817, GCA_000720995_03818, GCA_000720995_05568, GCA_000720995_05571, GCA_000720995_05572, GCA_000720995_05573, GCA_000720995_05574
Mixed, incl. Baseplate wedge protein gp25, and Phage tail sheath C-terminal domain: GCA_000720995_03813, GCA_000720995_03814, GCA_000720995_03815, GCA_000720995_03817, GCA_000720995_03818, GCA_000720995_05571
Mostly uncharacterized, incl. C-terminal AAA-associated domain, and Peptidyl-lysine modification to peptidyl-hypusine: GCA_000720995_00997, GCA_000720995_00998, GCA_000720995_00999, GCA_000720995_01000, GCA_000720995_01001, GCA_000720995_03461, GCA_000720995_03462, GCA_000720995_03463, GCA_000720995_03464, GCA_000720995_04266, GCA_000720995_04350, GCA_000720995_04351, GCA_000720995_04352, GCA_000720995_04353, GCA_000720995_04730, GCA_000720995_05829, GCA_000720995_05830, GCA_000720995_06341
Mostly uncharacterized, incl. Peptidyl-lysine modification to peptidyl-hypusine, and Ectoine catabolic process: GCA_000720995_00997, GCA_000720995_00998, GCA_000720995_00999, GCA_000720995_01000, GCA_000720995_01001, GCA_000720995_04266, GCA_000720995_04350, GCA_000720995_04351, GCA_000720995_04352, GCA_000720995_04353, GCA_000720995_05829, GCA_000720995_05830, GCA_000720995_06341
Mixed, incl. Peptidyl-lysine modification to peptidyl-hypusine, and malonyl-CoA metabolic process: GCA_000720995_04350, GCA_000720995_04351, GCA_000720995_04352, GCA_000720995_04353, GCA_000720995_05829, GCA_000720995_05830
Mixed, incl. Ectoine catabolic process, and Pyridoxal-dependent decarboxylase, pyridoxal binding domain: GCA_000720995_00997, GCA_000720995_00998, GCA_000720995_00999, GCA_000720995_01000, GCA_000720995_01001
Mixed, incl. Tetracyclin repressor-like, C-terminal domain, and Bacterial regulatory protein, arsR family: GCA_000720995_00212, GCA_000720995_00213, GCA_000720995_00215, GCA_000720995_00975, GCA_000720995_00976, GCA_000720995_01874, GCA_000720995_02173, GCA_000720995_02174, GCA_000720995_03793, GCA_000720995_03794, GCA_000720995_04520
Tetracyclin repressor-like, C-terminal domain, and glutamyl-tRNA(Gln) amidotransferase complex: GCA_000720995_00212, GCA_000720995_00213, GCA_000720995_00215, GCA_000720995_03793, GCA_000720995_03794
Mixed, incl. Bacterial regulatory protein, arsR family, and Arsenite transport: GCA_000720995_00975, GCA_000720995_00976, GCA_000720995_02173, GCA_000720995_02174, GCA_000720995_04520
Structural constituent of ribosome: GCA_000720995_00427, GCA_000720995_00465, GCA_000720995_00476, GCA_000720995_00777, GCA_000720995_01215, GCA_000720995_01877, GCA_000720995_01982, GCA_000720995_02016, GCA_000720995_02017, GCA_000720995_02039, GCA_000720995_02576, GCA_000720995_02585, GCA_000720995_02586, GCA_000720995_02588, GCA_000720995_02589, GCA_000720995_02793, GCA_000720995_03403, GCA_000720995_03641, GCA_000720995_03642, GCA_000720995_03644, GCA_000720995_03670, GCA_000720995_03693, GCA_000720995_03909, GCA_000720995_03910, GCA_000720995_05001, GCA_000720995_05002, GCA_000720995_05003, GCA_000720995_05016, GCA_000720995_05017, GCA_000720995_05020, GCA_000720995_05021, GCA_000720995_05023, GCA_000720995_05024, GCA_000720995_05025, GCA_000720995_05026, GCA_000720995_05027, GCA_000720995_05031, GCA_000720995_05032, GCA_000720995_05033, GCA_000720995_05034, GCA_000720995_05035, GCA_000720995_05036, GCA_000720995_05041, GCA_000720995_05044, GCA_000720995_05046, GCA_000720995_05051, GCA_000720995_05052, GCA_000720995_05333, GCA_000720995_05337, GCA_000720995_05366, GCA_000720995_05498, GCA_000720995_06064, GCA_000720995_06098, GCA_000720995_06101, GCA_000720995_06799, GCA_000720995_07000, GCA_000720995_07001, GCA_000720995_07002, GCA_000720995_07003, GCA_000720995_07005
Mostly uncharacterized, incl. DDE transposase sub-family, and SnoaL-like domain: GCA_000720995_00165, GCA_000720995_00248, GCA_000720995_00249, GCA_000720995_00343, GCA_000720995_00942, GCA_000720995_00943, GCA_000720995_01536, GCA_000720995_01651, GCA_000720995_02072, GCA_000720995_03058, GCA_000720995_03337, GCA_000720995_03338, GCA_000720995_03534, GCA_000720995_03786, GCA_000720995_03787, GCA_000720995_03788, GCA_000720995_03792, GCA_000720995_04023, GCA_000720995_04543, GCA_000720995_05169, GCA_000720995_05276, GCA_000720995_05670, GCA_000720995_05671, GCA_000720995_07055, GCA_000720995_07056, GCA_000720995_07057, GCA_000720995_07351, GCA_000720995_07431
Mixed, incl. DDE transposase sub-family, and SMI1 / KNR4 family: GCA_000720995_00165, GCA_000720995_01536, GCA_000720995_01651, GCA_000720995_02072, GCA_000720995_03337, GCA_000720995_03338, GCA_000720995_03534, GCA_000720995_03792, GCA_000720995_04023, GCA_000720995_04543, GCA_000720995_05276, GCA_000720995_05670, GCA_000720995_05671, GCA_000720995_07431
Mixed, incl. Polyketide cyclase / dehydrase and lipid transport, and Sister chromatid cohesion: GCA_000720995_03337, GCA_000720995_03338, GCA_000720995_04023, GCA_000720995_04543, GCA_000720995_05276
